Thymidylate biosynthesis in Demequina sediminis NBRC 112286

Genome GCF_030296675.1 (Actinomycetota); 4 of 7 orthologous groups present.

- NrdD, Anaerobic ribonucleoside-triphosphate reductase (COG1328; EC 1.1.98.6): QUE44_RS04160 (WP_286216025.1, 749 aa)
- Dcd, dCTP deaminase (COG0717; EC 3.5.4.13): QUE44_RS11700 (WP_286214739.1, 190 aa)
- Dut, dUTP pyrophosphatase (dUTPase) (COG0756; EC 3.6.1.23): QUE44_RS03230 (WP_286215828.1, 147 aa)
- ThyA, Thymidylate synthase (COG0207; EC 2.1.1.45): QUE44_RS05730 (WP_286216376.1, 270 aa)
Not found in this genome: Dut2 (COG4508), ThyX (COG1351), Tmk (COG0125)
